# Two-component system - Chryseobacterium joostei
KEGG pathway cjt02020
Organism: Chryseobacterium joostei (Prokaryotes > Bacteria > Bacteroidota > Chryseobacterium)
The steps and any description are KEGG's general ones. This genome's genes are matched to them by orthology.
Class: Environmental Information Processing > Signal transduction

Two-component signal transduction systems enable bacteria to sense, respond, and adapt to changes in their environment or in their intracellular state. Each two-component system consists of a sensor protein-histidine kinase (HK) and a response regulator (RR). In the prototypical two-component pathway, the sensor HK phosphorylates its own conserved His residue in response to a signal(s) in the environment. Subsequently, the phosphoryl group of HK is transferred onto a specific Asp residue on the RR. The activated RR can then effect changes in cellular physiology, often by regulating gene expression. Two-component pathways thus often enable cells to sense and respond to stimuli by inducing changes in transcription.

[Interactions and regulation (reference wiring, genes placed by orthology)]
* Orthophosphate is linked to EG359_15835 [phoR]/EG359_17710 [phoR]/EG359_17735 [phoR] (relation type not given).
* EG359_15835 [phoR]/EG359_17710 [phoR]/EG359_17735 [phoR] activates EG359_08575 [phoB1] by phosphorylation.
* EG359_08575 [phoB1] induces expression of EG359_03480 [ALP]/EG359_12790 [ALP] and EG359_18620 [phoD].
* Potassium cation activates EG359_20085 [kdpD].
* Oxygen is linked to EG359_06550 [fixL] (relation type not given).

[Genes]
* EG359_15835: sensor histidine kinase [K07636; EC 2.7.13.3]
* EG359_17710: sensor histidine kinase [K07636; EC 2.7.13.3]
* EG359_17735: sensor histidine kinase [K07636; EC 2.7.13.3]
* EG359_08575: DNA-binding response regulator [K07658]
* EG359_03480: alkaline phosphatase [K01077; EC 3.1.3.1]
* EG359_12790: alkaline phosphatase [K01077; EC 3.1.3.1]
* EG359_18620: alkaline phosphatase [K01113; EC 3.1.3.1]
* EG359_16640: PDZ domain-containing protein [K04771; EC 3.4.21.107]
* EG359_20085: sensor protein KdpD [K07646; EC 2.7.13.3]
* kdpA (EG359_20065): potassium-transporting ATPase subunit KdpA [K01546]
* kdpB (EG359_20070): K(+)-transporting ATPase subunit B [K01547; EC 7.2.2.6]
* kdpC (EG359_20075): potassium-transporting ATPase subunit KdpC [K01548]
* dnaA (EG359_00005): chromosomal replication initiator protein DnaA [K02313]
* EG359_11515: vancomycin B-type resistance protein [K18346]
* EG359_06385: SusC/RagA family TonB-linked outer membrane protein [K19611]
* EG359_17000: TonB-dependent receptor [K19611]
* EG359_18060: lantibiotic dehydratase [K20483; EC 3.13.2.4]
* EG359_14165: DNA-binding response regulator [K07687]
* EG359_00615: sensor histidine kinase [K07678; EC 2.7.13.3]
* EG359_04175: hypothetical protein [K07786]
* EG359_15590: glutamine synthetase type III [K01915; EC 6.3.1.2]
* EG359_01760: acetyl-CoA C-acyltransferase [K00626; EC 2.3.1.9]
* EG359_03955: acetyl-CoA C-acyltransferase [K00626; EC 2.3.1.9]
* EG359_15735: acetyl-CoA C-acetyltransferase [K00626; EC 2.3.1.9]
* EG359_11570: C4-dicarboxylate ABC transporter [K11103]
* EG359_22180: dicarboxylate/amino acid:cation symporter [K11103]
* rpoN (EG359_09680): RNA polymerase sigma-54 factor [K03092]
* EG359_04900: GAF domain-containing protein [K11354; EC 2.7.13.3]
* EG359_08830: GAF domain-containing protein [K11354; EC 2.7.13.3]
* EG359_06550: PAS domain S-box protein [K14986; EC 2.7.13.3]
* glsA (EG359_07610): glutaminase A [K01425; EC 3.5.1.2]
* EG359_22115: cytochrome C [K08738]
* ccoN (EG359_11415): cytochrome-c oxidase, cbb3-type subunit I [K15862; EC 7.1.1.9]
* ccoN (EG359_13440): cytochrome-c oxidase, cbb3-type subunit I [K15862; EC 7.1.1.9]
* EG359_13445: CcoQ/FixQ family Cbb3-type cytochrome c oxidase assembly chaperone [K00407]
* EG359_11420: cytochrome C [K00406]
* EG359_13450: cytochrome C [K00406]
* EG359_22140: cytochrome ubiquinol oxidase subunit I [K00425; EC 7.1.1.7]
* EG359_22135: cytochrome d ubiquinol oxidase subunit II [K00426; EC 7.1.1.7]
* EG359_00040: TolC family protein [K12340]
* EG359_04165: TolC family protein [K12340]
* EG359_04445: TolC family protein [K12340]
* EG359_07935: TolC family protein [K12340]
* EG359_08990: TolC family protein [K12340]
* EG359_14910: TolC family protein [K12340]
* EG359_06835: polysaccharide export protein [K01991]
* EG359_09495: polysaccharide export protein [K01991]
* EG359_12940: gliding motility protein [K01991]
* EG359_00010: low molecular weight phosphotyrosine protein phosphatase [K25307; EC 3.1.3.48]
* EG359_06840: hypothetical protein [K16692; EC 2.7.10.3]
* EG359_09485: polysaccharide biosynthesis tyrosine autokinase [K16692; EC 2.7.10.3]
* EG359_12935: polysaccharide biosynthesis tyrosine autokinase [K16692; EC 2.7.10.3]
* EG359_05905: sigma-70 family RNA polymerase sigma factor [K23514]
* EG359_00825: FecR family protein [K07165]
* EG359_05895: FecR family protein [K07165]
* EG359_05980: FecR family protein [K07165]
